Peroxisomal fatty acid beta-oxidation in Ascochyta rabiei

Class: Lipid metabolism. Proteins placed by automatic annotation (unreviewed entries).

Member: acyl-CoA oxidase (EC 1.3.3.6). Genes: ST47_g4484 (A0A163FHX9)
  a 2,3-saturated acyl-CoA + O2 = a (2E)-enoyl-CoA + H2O2 [RHEA:38959]
